# Protein export - Thiomicrospira sp. S5
KEGG pathway thio03060
Organism: Thiomicrospira sp. S5 (Prokaryotes > Bacteria > other Gammaproteobacteria > Thiomicrospira)
Projected from a reference pathway through KEGG orthologs, so not all of it need apply to this organism.
Class: Genetic Information Processing > Folding, sorting and degradation

Genes:
secY (AYJ59_11610): preprotein translocase subunit SecY [K03076]
AYJ59_11775: preprotein translocase subunit SecE [K03073]
AYJ59_09170: preprotein translocase subunit SecG [K03075]
secD (AYJ59_06625): preprotein translocase subunit SecD [K03072]
AYJ59_06630: preprotein translocase subunit SecF [K03074]
AYJ59_06620: preprotein translocase subunit YajC [K03210]
AYJ59_00730: membrane protein insertase YidC [K03217]
secA (AYJ59_10210): preprotein translocase subunit SecA [K03070; EC 7.4.2.8]
AYJ59_02380: preprotein translocase subunit SecB [K03071]
AYJ59_08250: signal recognition particle [K03106; EC 3.6.5.4]
ffs (AYJ59_10545): signal recognition particle sRNA small type [K01983]
AYJ59_02465: signal recognition particle-docking protein FtsY [K03110]
AYJ59_03435: signal recognition particle-docking protein FtsY [K03110]
AYJ59_02275: preprotein translocase subunit TatA [K03116]
AYJ59_02270: preprotein translocase subunit TatB [K03117]
AYJ59_02265: preprotein translocase subunit TatC [K03118]
AYJ59_09670: S26 family signal peptidase [K03100; EC 3.4.21.89]
AYJ59_10705: signal peptidase II [K03101; EC 3.4.23.36]
